L-alanine degradation via transaminase pathway in Phocoena sinus

Class: Amino-acid degradation. Proteins placed by automatic annotation (unreviewed entries).

Sub-pathway: pyruvate from L-alanine
Step 1 of 1: alanine transaminase (EC 2.6.1.2). Genes: GPT (A0A8C9BQC6), GPT2 (A0A8C9KWR9)
  L-alanine + 2-oxoglutarate = pyruvate + L-glutamate [RHEA:19453]
